# glysoja_048815 targets (part 1 of 2)

Organism: Glycine soja
Source: PlantRegMap
Method: promoter scan with the factor's binding motif, no further support

Genes with the motif in their promoter (2509):
glysoja_000005, glysoja_000021, glysoja_000027, glysoja_000074, glysoja_000131, glysoja_000132, glysoja_000136, glysoja_000145, glysoja_000179, glysoja_000184, glysoja_000187, glysoja_000192, glysoja_000208, glysoja_000234, glysoja_000259, glysoja_000280, glysoja_000283, glysoja_000285, glysoja_000298, glysoja_000318, glysoja_000385, glysoja_000393, glysoja_000416, glysoja_000485, glysoja_000497,
glysoja_000512, glysoja_000520, glysoja_000521, glysoja_000576, glysoja_000603, glysoja_000680, glysoja_000722, glysoja_000730, glysoja_000743, glysoja_000765, glysoja_000807, glysoja_000814, glysoja_000823, glysoja_000836, glysoja_000844, glysoja_000868, glysoja_000877, glysoja_000880, glysoja_000910, glysoja_000915, glysoja_000918, glysoja_000921, glysoja_000937, glysoja_000991, glysoja_000992,
glysoja_000994, glysoja_001047, glysoja_001048, glysoja_001063, glysoja_001105, glysoja_001114, glysoja_001172, glysoja_001187, glysoja_001228, glysoja_001259, glysoja_001270, glysoja_001293, glysoja_001306, glysoja_001308, glysoja_001313, glysoja_001328, glysoja_001335, glysoja_001348, glysoja_001371, glysoja_001409, glysoja_001414, glysoja_001482, glysoja_001513, glysoja_001514, glysoja_001553,
glysoja_001618, glysoja_001621, glysoja_001622, glysoja_001671, glysoja_001699, glysoja_001761, glysoja_001772, glysoja_001794, glysoja_001817, glysoja_001853, glysoja_001877, glysoja_001919, glysoja_001959, glysoja_001988, glysoja_002001, glysoja_002003, glysoja_002022, glysoja_002025, glysoja_002051, glysoja_002057, glysoja_002063, glysoja_002086, glysoja_002089, glysoja_002091, glysoja_002139,
glysoja_002147, glysoja_002175, glysoja_002177, glysoja_002185, glysoja_002194, glysoja_002196, glysoja_002198, glysoja_002241, glysoja_002257, glysoja_002259, glysoja_002268, glysoja_002300, glysoja_002304, glysoja_002328, glysoja_002342, glysoja_002367, glysoja_002430, glysoja_002436, glysoja_002462, glysoja_002488, glysoja_002492, glysoja_002508, glysoja_002584, glysoja_002593, glysoja_002664,
glysoja_002683, glysoja_002720, glysoja_002766, glysoja_002767, glysoja_002783, glysoja_002799, glysoja_002841, glysoja_002874, glysoja_002879, glysoja_002888, glysoja_002896, glysoja_002911, glysoja_002959, glysoja_002996, glysoja_003062, glysoja_003105, glysoja_003124, glysoja_003150, glysoja_003167, glysoja_003169, glysoja_003171, glysoja_003180, glysoja_003193, glysoja_003198, glysoja_003257,
glysoja_003259, glysoja_003268, glysoja_003312, glysoja_003331, glysoja_003333, glysoja_003359, glysoja_003381, glysoja_003384, glysoja_003389, glysoja_003440, glysoja_003470, glysoja_003473, glysoja_003477, glysoja_003495, glysoja_003539, glysoja_003556, glysoja_003585, glysoja_003591, glysoja_003632, glysoja_003652, glysoja_003660, glysoja_003672, glysoja_003677, glysoja_003680, glysoja_003710,
glysoja_003713, glysoja_003720, glysoja_003775, glysoja_003780, glysoja_003790, glysoja_003791, glysoja_003792, glysoja_003817, glysoja_003819, glysoja_003822, glysoja_003837, glysoja_003865, glysoja_003901, glysoja_003915, glysoja_003924, glysoja_003950, glysoja_003963, glysoja_003967, glysoja_004011, glysoja_004030, glysoja_004049, glysoja_004051, glysoja_004052, glysoja_004057, glysoja_004126,
glysoja_004184, glysoja_004199, glysoja_004200, glysoja_004286, glysoja_004333, glysoja_004334, glysoja_004367, glysoja_004377, glysoja_004380, glysoja_004381, glysoja_004383, glysoja_004386, glysoja_004442, glysoja_004458, glysoja_004463, glysoja_004555, glysoja_004571, glysoja_004582, glysoja_004594, glysoja_004603, glysoja_004621, glysoja_004647, glysoja_004695, glysoja_004752, glysoja_004769,
glysoja_004806, glysoja_004814, glysoja_004819, glysoja_004821, glysoja_004829, glysoja_004852, glysoja_004864, glysoja_004867, glysoja_004870, glysoja_004872, glysoja_004907, glysoja_004940, glysoja_004941, glysoja_004950, glysoja_004984, glysoja_004987, glysoja_005050, glysoja_005118, glysoja_005166, glysoja_005201, glysoja_005228, glysoja_005280, glysoja_005283, glysoja_005338, glysoja_005384,
glysoja_005385, glysoja_005402, glysoja_005406, glysoja_005448, glysoja_005474, glysoja_005477, glysoja_005518, glysoja_005524, glysoja_005541, glysoja_005584, glysoja_005604, glysoja_005627, glysoja_005668, glysoja_005669, glysoja_005705, glysoja_005722, glysoja_005733, glysoja_005754, glysoja_005805, glysoja_005809, glysoja_005826, glysoja_005842, glysoja_005845, glysoja_005846, glysoja_005867,
glysoja_005877, glysoja_005900, glysoja_005902, glysoja_005905, glysoja_005933, glysoja_005972, glysoja_006014, glysoja_006016, glysoja_006018, glysoja_006019, glysoja_006034, glysoja_006042, glysoja_006054, glysoja_006077, glysoja_006080, glysoja_006085, glysoja_006086, glysoja_006098, glysoja_006106, glysoja_006116, glysoja_006124, glysoja_006139, glysoja_006163, glysoja_006239, glysoja_006278,
glysoja_006365, glysoja_006398, glysoja_006409, glysoja_006415, glysoja_006453, glysoja_006464, glysoja_006467, glysoja_006474, glysoja_006496, glysoja_006500, glysoja_006529, glysoja_006538, glysoja_006590, glysoja_006603, glysoja_006604, glysoja_006611, glysoja_006615, glysoja_006638, glysoja_006653, glysoja_006678, glysoja_006687, glysoja_006723, glysoja_006774, glysoja_006794, glysoja_006799,
glysoja_006834, glysoja_006917, glysoja_006927, glysoja_006931, glysoja_006949, glysoja_006985, glysoja_007001, glysoja_007016, glysoja_007093, glysoja_007124, glysoja_007125, glysoja_007133, glysoja_007134, glysoja_007160, glysoja_007169, glysoja_007179, glysoja_007198, glysoja_007260, glysoja_007261, glysoja_007308, glysoja_007321, glysoja_007343, glysoja_007371, glysoja_007379, glysoja_007387,
glysoja_007418, glysoja_007421, glysoja_007483, glysoja_007492, glysoja_007500, glysoja_007501, glysoja_007508, glysoja_007528, glysoja_007555, glysoja_007561, glysoja_007595, glysoja_007597, glysoja_007659, glysoja_007668, glysoja_007673, glysoja_007740, glysoja_007752, glysoja_007774, glysoja_007775, glysoja_007777, glysoja_007795, glysoja_007823, glysoja_007866, glysoja_007869, glysoja_007895,
glysoja_007912, glysoja_007932, glysoja_007933, glysoja_007952, glysoja_007971, glysoja_007972, glysoja_008000, glysoja_008001, glysoja_008005, glysoja_008012, glysoja_008034, glysoja_008035, glysoja_008043, glysoja_008055, glysoja_008064, glysoja_008070, glysoja_008079, glysoja_008091, glysoja_008100, glysoja_008113, glysoja_008116, glysoja_008119, glysoja_008131, glysoja_008149, glysoja_008164,
glysoja_008175, glysoja_008220, glysoja_008224, glysoja_008236, glysoja_008270, glysoja_008295, glysoja_008329, glysoja_008346, glysoja_008357, glysoja_008370, glysoja_008371, glysoja_008381, glysoja_008389, glysoja_008453, glysoja_008511, glysoja_008547, glysoja_008549, glysoja_008552, glysoja_008580, glysoja_008587, glysoja_008588, glysoja_008634, glysoja_008680, glysoja_008716, glysoja_008721,
glysoja_008766, glysoja_008798, glysoja_008814, glysoja_008839, glysoja_008853, glysoja_008863, glysoja_008888, glysoja_008918, glysoja_008943, glysoja_008944, glysoja_008955, glysoja_008994, glysoja_009003, glysoja_009038, glysoja_009043, glysoja_009072, glysoja_009079, glysoja_009089, glysoja_009138, glysoja_009146, glysoja_009152, glysoja_009160, glysoja_009177, glysoja_009223, glysoja_009269,
glysoja_009325, glysoja_009335, glysoja_009376, glysoja_009378, glysoja_009383, glysoja_009436, glysoja_009458, glysoja_009475, glysoja_009518, glysoja_009577, glysoja_009586, glysoja_009598, glysoja_009627, glysoja_009651, glysoja_009672, glysoja_009675, glysoja_009685, glysoja_009686, glysoja_009694, glysoja_009712, glysoja_009722, glysoja_009775, glysoja_009821, glysoja_009828, glysoja_009830,
glysoja_009841, glysoja_009855, glysoja_009863, glysoja_009889, glysoja_009894, glysoja_009927, glysoja_009960, glysoja_010011, glysoja_010021, glysoja_010032, glysoja_010059, glysoja_010065, glysoja_010075, glysoja_010105, glysoja_010155, glysoja_010164, glysoja_010166, glysoja_010172, glysoja_010173, glysoja_010178, glysoja_010198, glysoja_010203, glysoja_010208, glysoja_010220, glysoja_010248,
glysoja_010253, glysoja_010313, glysoja_010326, glysoja_010338, glysoja_010475, glysoja_010493, glysoja_010501, glysoja_010539, glysoja_010566, glysoja_010568, glysoja_010589, glysoja_010613, glysoja_010651, glysoja_010675, glysoja_010676, glysoja_010678, glysoja_010683, glysoja_010712, glysoja_010719, glysoja_010729, glysoja_010735, glysoja_010754, glysoja_010779, glysoja_010807, glysoja_010815,
glysoja_010833, glysoja_010840, glysoja_010850, glysoja_010884, glysoja_010902, glysoja_010953, glysoja_010955, glysoja_010990, glysoja_011000, glysoja_011024, glysoja_011064, glysoja_011068, glysoja_011070, glysoja_011093, glysoja_011113, glysoja_011122, glysoja_011149, glysoja_011165, glysoja_011205, glysoja_011226, glysoja_011239, glysoja_011261, glysoja_011304, glysoja_011312, glysoja_011316,
glysoja_011317, glysoja_011355, glysoja_011370, glysoja_011382, glysoja_011463, glysoja_011470, glysoja_011471, glysoja_011488, glysoja_011493, glysoja_011502, glysoja_011541, glysoja_011544, glysoja_011570, glysoja_011581, glysoja_011591, glysoja_011594, glysoja_011642, glysoja_011671, glysoja_011678, glysoja_011683, glysoja_011738, glysoja_011740, glysoja_011813, glysoja_011828, glysoja_011854,
glysoja_011860, glysoja_011867, glysoja_011899, glysoja_011901, glysoja_011938, glysoja_011941, glysoja_011949, glysoja_011968, glysoja_011970, glysoja_011999, glysoja_012017, glysoja_012029, glysoja_012034, glysoja_012035, glysoja_012119, glysoja_012139, glysoja_012146, glysoja_012148, glysoja_012169, glysoja_012185, glysoja_012216, glysoja_012237, glysoja_012259, glysoja_012285, glysoja_012304,
glysoja_012389, glysoja_012436, glysoja_012477, glysoja_012523, glysoja_012718, glysoja_012721, glysoja_012750, glysoja_012755, glysoja_012766, glysoja_012800, glysoja_012808, glysoja_012816, glysoja_012819, glysoja_012822, glysoja_012832, glysoja_012836, glysoja_012842, glysoja_012845, glysoja_012851, glysoja_012860, glysoja_012864, glysoja_012881, glysoja_012890, glysoja_012911, glysoja_012912,
glysoja_012923, glysoja_012945, glysoja_012955, glysoja_012990, glysoja_013004, glysoja_013017, glysoja_013056, glysoja_013142, glysoja_013178, glysoja_013179, glysoja_013188, glysoja_013204, glysoja_013214, glysoja_013238, glysoja_013239, glysoja_013251, glysoja_013277, glysoja_013282, glysoja_013285, glysoja_013287, glysoja_013301, glysoja_013351, glysoja_013379, glysoja_013380, glysoja_013381,
glysoja_013387, glysoja_013391, glysoja_013398, glysoja_013406, glysoja_013423, glysoja_013463, glysoja_013473, glysoja_013474, glysoja_013479, glysoja_013548, glysoja_013565, glysoja_013600, glysoja_013654, glysoja_013655, glysoja_013679, glysoja_013702, glysoja_013711, glysoja_013737, glysoja_013744, glysoja_013772, glysoja_013775, glysoja_013785, glysoja_013803, glysoja_013822, glysoja_013855,
glysoja_013860, glysoja_013861, glysoja_013873, glysoja_013874, glysoja_013925, glysoja_013957, glysoja_013965, glysoja_013975, glysoja_014008, glysoja_014026, glysoja_014036, glysoja_014039, glysoja_014044, glysoja_014045, glysoja_014058, glysoja_014059, glysoja_014062, glysoja_014064, glysoja_014106, glysoja_014120, glysoja_014132, glysoja_014146, glysoja_014152, glysoja_014180, glysoja_014183,
glysoja_014189, glysoja_014201, glysoja_014211, glysoja_014215, glysoja_014282, glysoja_014328, glysoja_014342, glysoja_014345, glysoja_014361, glysoja_014401, glysoja_014423, glysoja_014439, glysoja_014512, glysoja_014524, glysoja_014535, glysoja_014558, glysoja_014572, glysoja_014622, glysoja_014624, glysoja_014666, glysoja_014670, glysoja_014679, glysoja_014707, glysoja_014731, glysoja_014733,
glysoja_014740, glysoja_014782, glysoja_014800, glysoja_014801, glysoja_014837, glysoja_014839, glysoja_014844, glysoja_014903, glysoja_014916, glysoja_014925, glysoja_014928, glysoja_014974, glysoja_014977, glysoja_014986, glysoja_015003, glysoja_015012, glysoja_015043, glysoja_015045, glysoja_015082, glysoja_015126, glysoja_015156, glysoja_015214, glysoja_015219, glysoja_015238, glysoja_015256,
glysoja_015277, glysoja_015298, glysoja_015320, glysoja_015339, glysoja_015374, glysoja_015383, glysoja_015421, glysoja_015454, glysoja_015460, glysoja_015505, glysoja_015510, glysoja_015531, glysoja_015543, glysoja_015553, glysoja_015569, glysoja_015588, glysoja_015589, glysoja_015595, glysoja_015633, glysoja_015645, glysoja_015668, glysoja_015674, glysoja_015693, glysoja_015714, glysoja_015733,
glysoja_015734, glysoja_015735, glysoja_015743, glysoja_015746, glysoja_015750, glysoja_015759, glysoja_015793, glysoja_015803, glysoja_015821, glysoja_015825, glysoja_015837, glysoja_015855, glysoja_015927, glysoja_015932, glysoja_015945, glysoja_015947, glysoja_015948, glysoja_015970, glysoja_015973, glysoja_016035, glysoja_016118, glysoja_016146, glysoja_016154, glysoja_016234, glysoja_016241,
glysoja_016247, glysoja_016249, glysoja_016283, glysoja_016288, glysoja_016309, glysoja_016312, glysoja_016313, glysoja_016315, glysoja_016350, glysoja_016378, glysoja_016397, glysoja_016472, glysoja_016501, glysoja_016509, glysoja_016541, glysoja_016629, glysoja_016641, glysoja_016645, glysoja_016646, glysoja_016652, glysoja_016656, glysoja_016673, glysoja_016674, glysoja_016676, glysoja_016680,
glysoja_016681, glysoja_016732, glysoja_016753, glysoja_016761, glysoja_016762, glysoja_016766, glysoja_016770, glysoja_016771, glysoja_016775, glysoja_016783, glysoja_016789, glysoja_016818, glysoja_016863, glysoja_016870, glysoja_016900, glysoja_016910, glysoja_016921, glysoja_016925, glysoja_016941, glysoja_016993, glysoja_017001, glysoja_017038, glysoja_017127, glysoja_017134, glysoja_017165,
glysoja_017198, glysoja_017202, glysoja_017242, glysoja_017252, glysoja_017258, glysoja_017308, glysoja_017316, glysoja_017322, glysoja_017329, glysoja_017379, glysoja_017380, glysoja_017403, glysoja_017425, glysoja_017463, glysoja_017486, glysoja_017495, glysoja_017498, glysoja_017503, glysoja_017504, glysoja_017510, glysoja_017518, glysoja_017531, glysoja_017567, glysoja_017599, glysoja_017652,
glysoja_017673, glysoja_017681, glysoja_017693, glysoja_017713, glysoja_017717, glysoja_017719, glysoja_017734, glysoja_017745, glysoja_017747, glysoja_017799, glysoja_017819, glysoja_017857, glysoja_017881, glysoja_017888, glysoja_017907, glysoja_017975, glysoja_018016, glysoja_018020, glysoja_018022, glysoja_018030, glysoja_018041, glysoja_018042, glysoja_018048, glysoja_018057, glysoja_018103,
glysoja_018122, glysoja_018136, glysoja_018227, glysoja_018233, glysoja_018272, glysoja_018296, glysoja_018315, glysoja_018345, glysoja_018347, glysoja_018397, glysoja_018410, glysoja_018412, glysoja_018422, glysoja_018426, glysoja_018434, glysoja_018444, glysoja_018465, glysoja_018504, glysoja_018539, glysoja_018541, glysoja_018571, glysoja_018629, glysoja_018638, glysoja_018641, glysoja_018663,
glysoja_018680, glysoja_018728, glysoja_018790, glysoja_018797, glysoja_018857, glysoja_018863, glysoja_018865, glysoja_018903, glysoja_018960, glysoja_018965, glysoja_018984, glysoja_018995, glysoja_019032, glysoja_019042, glysoja_019057, glysoja_019124, glysoja_019132, glysoja_019147, glysoja_019148, glysoja_019194, glysoja_019234, glysoja_019237, glysoja_019248, glysoja_019257, glysoja_019292,
glysoja_019350, glysoja_019355, glysoja_019361, glysoja_019382, glysoja_019416, glysoja_019442, glysoja_019451, glysoja_019461, glysoja_019463, glysoja_019469, glysoja_019472, glysoja_019520, glysoja_019535, glysoja_019547, glysoja_019564, glysoja_019565, glysoja_019567, glysoja_019569, glysoja_019572, glysoja_019609, glysoja_019643, glysoja_019650, glysoja_019654, glysoja_019662, glysoja_019727,
glysoja_019728, glysoja_019734, glysoja_019736, glysoja_019746, glysoja_019770, glysoja_019773, glysoja_019825, glysoja_019863, glysoja_019876, glysoja_019910, glysoja_019920, glysoja_019994, glysoja_019999, glysoja_020009, glysoja_020013, glysoja_020035, glysoja_020048, glysoja_020086, glysoja_020114, glysoja_020133, glysoja_020166, glysoja_020175, glysoja_020183, glysoja_020201, glysoja_020208,
glysoja_020210, glysoja_020211, glysoja_020287, glysoja_020338, glysoja_020351, glysoja_020358, glysoja_020370, glysoja_020416, glysoja_020422, glysoja_020471, glysoja_020479, glysoja_020486, glysoja_020493, glysoja_020500, glysoja_020515, glysoja_020552, glysoja_020565, glysoja_020585, glysoja_020597, glysoja_020598, glysoja_020614, glysoja_020627, glysoja_020637, glysoja_020638, glysoja_020649,
glysoja_020658, glysoja_020698, glysoja_020701, glysoja_020756, glysoja_020758, glysoja_020768, glysoja_020817, glysoja_020830, glysoja_020832, glysoja_020853, glysoja_020868, glysoja_020897, glysoja_020923, glysoja_020930, glysoja_020932, glysoja_020968, glysoja_020975, glysoja_020977, glysoja_021009, glysoja_021012, glysoja_021020, glysoja_021028, glysoja_021031, glysoja_021091, glysoja_021103,
glysoja_021108, glysoja_021122, glysoja_021182, glysoja_021187, glysoja_021219, glysoja_021226, glysoja_021232, glysoja_021234, glysoja_021236, glysoja_021256, glysoja_021279, glysoja_021280, glysoja_021284, glysoja_021286, glysoja_021303, glysoja_021351, glysoja_021373, glysoja_021391, glysoja_021392, glysoja_021427, glysoja_021447, glysoja_021458, glysoja_021459, glysoja_021483, glysoja_021485,
glysoja_021521, glysoja_021527, glysoja_021546, glysoja_021547, glysoja_021606, glysoja_021607, glysoja_021614, glysoja_021632, glysoja_021684, glysoja_021736, glysoja_021755, glysoja_021756, glysoja_021781, glysoja_021785, glysoja_021787, glysoja_021788, glysoja_021795, glysoja_021828, glysoja_021832, glysoja_021841, glysoja_021856, glysoja_021879, glysoja_021922, glysoja_021956, glysoja_021961,
glysoja_021967, glysoja_022058, glysoja_022074, glysoja_022076, glysoja_022079, glysoja_022081, glysoja_022090, glysoja_022092, glysoja_022108, glysoja_022174, glysoja_022191, glysoja_022214, glysoja_022226, glysoja_022289, glysoja_022355, glysoja_022367, glysoja_022408, glysoja_022412, glysoja_022420, glysoja_022442, glysoja_022444, glysoja_022465, glysoja_022474, glysoja_022557, glysoja_022567,
glysoja_022568, glysoja_022585, glysoja_022612, glysoja_022613, glysoja_022628, glysoja_022676, glysoja_022682, glysoja_022708, glysoja_022737, glysoja_022758, glysoja_022765, glysoja_022766, glysoja_022788, glysoja_022844, glysoja_022883, glysoja_022918, glysoja_023030, glysoja_023034, glysoja_023039, glysoja_023049, glysoja_023078, glysoja_023122, glysoja_023126, glysoja_023128, glysoja_023140,
glysoja_023147, glysoja_023174, glysoja_023203, glysoja_023255, glysoja_023296, glysoja_023324, glysoja_023399, glysoja_023404, glysoja_023410, glysoja_023428, glysoja_023450, glysoja_023480, glysoja_023515, glysoja_023526, glysoja_023538, glysoja_023540, glysoja_023542, glysoja_023553, glysoja_023571, glysoja_023592, glysoja_023598, glysoja_023602, glysoja_023621, glysoja_023647, glysoja_023662,
glysoja_023668, glysoja_023670, glysoja_023706, glysoja_023710, glysoja_023727, glysoja_023730, glysoja_023742, glysoja_023823, glysoja_023852, glysoja_023865, glysoja_023909, glysoja_023931, glysoja_023949, glysoja_023950, glysoja_023965, glysoja_023980, glysoja_023981, glysoja_024002, glysoja_024008, glysoja_024026, glysoja_024034, glysoja_024039, glysoja_024046, glysoja_024066, glysoja_024095,
glysoja_024157, glysoja_024159, glysoja_024168, glysoja_024183, glysoja_024225, glysoja_024233, glysoja_024259, glysoja_024270, glysoja_024279, glysoja_024294, glysoja_024323, glysoja_024331, glysoja_024338, glysoja_024367, glysoja_024373, glysoja_024398, glysoja_024405, glysoja_024407, glysoja_024411, glysoja_024419, glysoja_024432, glysoja_024450, glysoja_024500, glysoja_024516, glysoja_024535,
glysoja_024548, glysoja_024583, glysoja_024585, glysoja_024598, glysoja_024602, glysoja_024624, glysoja_024674, glysoja_024690, glysoja_024694, glysoja_024715, glysoja_024750, glysoja_024754, glysoja_024779, glysoja_024789, glysoja_024806, glysoja_024854, glysoja_024877, glysoja_024881, glysoja_024892, glysoja_024964, glysoja_024972, glysoja_024987, glysoja_024991, glysoja_025050, glysoja_025079,
glysoja_025124, glysoja_025134, glysoja_025136, glysoja_025144, glysoja_025157, glysoja_025186, glysoja_025194, glysoja_025263, glysoja_025307, glysoja_025395, glysoja_025420, glysoja_025442, glysoja_025463, glysoja_025482, glysoja_025485, glysoja_025506, glysoja_025528, glysoja_025548, glysoja_025552, glysoja_025560, glysoja_025590, glysoja_025617, glysoja_025623, glysoja_025648, glysoja_025651
